# LAMTOR4
Organism: Homo sapiens
Evidence: text mining, prediction, high-throughput screens or automatic expansion of pathway diagrams; not curated as such by hand
Identifier: Q0VGL1
Protein name: Ragulator complex protein LAMTOR4

Text-mined or predicted regulation:
Transcription factors without a cited paper, each regulates transcription of LAMTOR4: CEBPA, ETS1, FOXA1, GATA3, MITF, TFAP2C [PAZAR, DoRothEA confidence D]; FOS [ENCODE-proximal, PAZAR, DoRothEA confidence D]; SPI1 [ENCODE-proximal]